1-deoxy-D-xylulose 5-phosphate biosynthesis in Veillonella denticariosi JCM 15641

Class: Metabolic intermediate biosynthesis. Proteins placed by automatic annotation (unreviewed entries).

Other members. Genes: VEHSUH05_00075 (A0A2S7ZCB6)
